FMN biosynthesis in Mucilaginibacter limnophilus

Class: Cofactor biosynthesis. Proteins placed by automatic annotation (unreviewed entries).

Sub-pathway: FMN from riboflavin (ATP route)
Step 1 of 1: riboflavin kinase (EC 2.7.1.26); FAD synthase (EC 2.7.7.2). Genes: EOD41_17910 (A0A437MKW2)
  riboflavin + ATP = FMN + ADP + H(+) [RHEA:14357]
  FMN + ATP + H(+) = FAD + diphosphate [RHEA:17237]
